DTTP biosynthesis in Helicobacter macacae MIT 99-5501

Class: Pyrimidine metabolism. Proteins placed by automatic annotation (unreviewed entries).

Member: thymidylate synthase (FAD) (EC 2.1.1.148). Genes: thyX (HMPREF2086_00176, V8CCK6)
  dUMP + (6R)-5,10-methylene-5,6,7,8-tetrahydrofolate + NADPH + H(+) = dTMP + (6S)-5,6,7,8-tetrahydrofolate + NADP(+) [RHEA:29043]
